A KEGG organism pathway
Organism: Sulfurifustis variabilis (Prokaryotes > Bacteria > other Gammaproteobacteria > Sulfurifustis)
Genes are placed on KEGG's reference pathway by orthology. The organism may not use every step.

Interactions and regulation (reference wiring, genes placed by orthology)
  Key: -> activation, -| inhibition, => induced expression, =| repressed expression, --- binding, -+- dissociation, ..> indirect effect, -/- lost interaction, ... state change.
  SVA_2731 [iscS] -> SVA_1948 [TST] group (SVA_1948 [TST], SVA_2137 [TST], SVA_3195 [TST], SVA_3761 [TST])
  SVA_2731 [iscS] -> SVA_0566 [moeB]
  SVA_1958 [tusB] -> SVA_1957 [tusC]
  SVA_1956 [tusD] -> SVA_1957 [tusC]; SVA_1949 [tusE]
  SVA_1949 [tusE] -> SVA_2258 [mnmA]/SVA_3618 [mnmA] (binding/association)

Genes
  SVA_2258: tRNA (5-methylaminomethyl-2-thiouridylate)-methyltransferase [K00566; EC 2.8.1.13]
  SVA_3618: tRNA (5-methylaminomethyl-2-thiouridylate)-methyltransferase [K00566; EC 2.8.1.13]
  SVA_1948: 3-mercaptopyruvate sulfurtransferase [K01011; EC 2.8.1.1, 2.8.1.2]
  SVA_2137: thiosulfate sulfurtransferase [K01011; EC 2.8.1.1, 2.8.1.2]
  SVA_3195: thiosulfate sulfurtransferase [K01011; EC 2.8.1.1, 2.8.1.2]
  SVA_3761: thiosulfate sulfurtransferase [K01011; EC 2.8.1.1, 2.8.1.2]
  SVA_3693: sulfur carrier protein [K03154]
  SVA_2327: molybdopterin converting factor [K03635; EC 2.8.1.12]
  SVA_0221: molybdenum cofactor biosynthesis protein MoaC [K03637; EC 4.6.1.17]
  SVA_2355: molybdopterin biosynthesis protein B [K03638; EC 2.7.7.75]
  SVA_2340: molybdenum cofactor biosynthesis protein A [K03639; EC 4.1.99.22]
  SVA_2731: cysteine desulfurase [K04487; EC 2.8.1.7]
  SVA_1956: tRNA 2-thiouridine synthesizing protein D [K07235; EC 2.8.1.-]
  SVA_1957: tRNA 2-thiouridine synthesizing protein C [K07236]
  SVA_1958: tRNA 2-thiouridine synthesizing protein B [K07237]
  SVA_1949: tRNA 2-thiouridine synthesizing protein E [K11179; EC 2.8.1.-]
  SVA_0566: molybdopterin biosynthesis protein MoeB [K21029; EC 2.7.7.80]

This pathway is Sulfur relay system - Sulfurifustis variabilis.
KEGG pathway sva04122
Class: Genetic Information Processing > Folding, sorting and degradation

Ubiquitin and ubiquitin-like proteins (Ubls) are signalling messengers that control many cellular functions, such as cell proliferation, apoptosis, and DNA repair. It is suggested that Ub-protein modification evolved from prokaryotic sulfurtransfer systems. Molybdenum cofactor (Moco) and thiamin are sulfur-containing cofactors whose biosynthesis includes a key sulfur transfer step that uses unique sulfur carrier proteins, MoaD and ThiS. Ubiquitin, MoaD, and ThiS are all structurally related proteins whose C-termini are activated through adenylation by homologous E1-like enzymes. s2T biosynthesis may share similar chemistry with Moco and thiamin synthesis. In Saccharomyces cerevisiae, Urm1 and Uba4 function as part of a ubl protein conjugation system, though they have sequence homology to bacterial sulfur-transfer enzymes and the ability to function in sulfur transfer.
